Pathway: Glycolysis / Gluconeogenesis - Microbacterium jiangjiandongii
KEGG pathway mji00010
Organism: Microbacterium jiangjiandongii (Prokaryotes > Bacteria > Actinomycetota > Microbacterium)
Projected from a reference pathway through KEGG orthologs, so not all of it need apply to this organism.
Only part of this genome's gene assignments is listed here.
Class: Metabolism > Carbohydrate metabolism

Gluconeogenesis, oxaloacetate => fructose-6P (module M00003, complete in this genome)
1) Oxaloacetate => Phosphoenolpyruvate. GTP + Oxaloacetate <=> GDP + Phosphoenolpyruvate + CO2 (R00431, EC 4.1.1.32). Catalysed by phosphoenolpyruvate carboxykinase (GTP): QNO14_02925. Alternatively: ITP + Oxaloacetate <=> IDP + Phosphoenolpyruvate + CO2 (R00726, EC 4.1.1.32). Catalysed by phosphoenolpyruvate carboxykinase (GTP): QNO14_02925.
2) Phosphoenolpyruvate <=> 2-Phospho-D-glycerate. 2-Phospho-D-glycerate <=> Phosphoenolpyruvate + H2O (R00658, EC 4.2.1.11). Catalysed by enolase 1/2/3: eno (QNO14_09240).
3) 2-Phospho-D-glycerate <=> 3-Phospho-D-glycerate. Reaction R01518.
4) 3-Phospho-D-glycerate <=> 3-Phospho-D-glyceroyl phosphate. Reaction R01512.
5) 3-Phospho-D-glyceroyl phosphate <=> D-Glyceraldehyde 3-phosphate. D-Glyceraldehyde 3-phosphate + Orthophosphate + NAD+ <=> 3-Phospho-D-glyceroyl phosphate + NADH + H+ (R01061, EC 1.2.1.12). Catalysed by glyceraldehyde 3-phosphate dehydrogenase (phosphorylating): gap (QNO14_05560).
6) D-Glyceraldehyde 3-phosphate <=> Glycerone phosphate. Reaction R01015.
7) Glycerone phosphate + D-Glyceraldehyde 3-phosphate <=> D-Fructose 1,6-bisphosphate. D-Fructose 1,6-bisphosphate <=> Glycerone phosphate + D-Glyceraldehyde 3-phosphate (R01068, EC 4.1.2.13). Catalysed by fructose-bisphosphate aldolase, class II: fbaA (QNO14_09080).
8) D-Fructose 1,6-bisphosphate => D-Fructose 6-phosphate. D-Fructose 1,6-bisphosphate + H2O <=> D-Fructose 6-phosphate + Orthophosphate (R00762, EC 3.1.3.11). Catalysed by fructose-1,6-bisphosphatase II: glpX (QNO14_09075).

Glycolysis (Embden-Meyerhof pathway), glucose => pyruvate (module M00001, complete in this genome)
1) alpha-D-Glucose => alpha-D-Glucose 6-phosphate. Reaction R01786 or R02189 or R09085.
2) alpha-D-Glucose 6-phosphate <=> D-Fructose 6-phosphate (R13199, EC 5.3.1.9). Catalysed by glucose-6-phosphate isomerase: pgi (QNO14_12350).
3) D-Fructose 6-phosphate => D-Fructose 1,6-bisphosphate. ATP + D-Fructose 6-phosphate <=> ADP + D-Fructose 1,6-bisphosphate (R00756, EC 2.7.1.11). Catalysed by ATP-dependent phosphofructokinase / diphosphate-dependent phosphofructokinase: QNO14_04230.
4) D-Fructose 1,6-bisphosphate <=> Glycerone phosphate + D-Glyceraldehyde 3-phosphate. Reaction R01068 (fbaA), as in step 7 of module M00003.
5) Glycerone phosphate <=> D-Glyceraldehyde 3-phosphate. Reaction R01015.
6) D-Glyceraldehyde 3-phosphate <=> 3-Phospho-D-glyceroyl phosphate. Reaction R01061 (gap), as in step 5 of module M00003.
7) 3-Phospho-D-glyceroyl phosphate <=> 3-Phospho-D-glycerate. Reaction R01512.
8) 3-Phospho-D-glycerate <=> 2-Phospho-D-glycerate. Reaction R01518.
9) 2-Phospho-D-glycerate <=> Phosphoenolpyruvate. Reaction R00658 (eno), as in step 2 of module M00003.
10) Phosphoenolpyruvate => Pyruvate. ATP + Pyruvate <=> ADP + Phosphoenolpyruvate (R00200, EC 2.7.1.40). Catalysed by pyruvate kinase: pyk (QNO14_06080).

Pyruvate oxidation, pyruvate => acetyl-CoA (module M00307, complete in this genome)
1) Pyruvate + Thiamin diphosphate => 2-(alpha-Hydroxyethyl)thiamine diphosphate. Pyruvate + Thiamin diphosphate <=> 2-(alpha-Hydroxyethyl)thiamine diphosphate + CO2 (R00014, EC 1.2.4.1). Catalysed by pyruvate dehydrogenase E1 component: aceE (QNO14_06970).
2) 2-(alpha-Hydroxyethyl)thiamine diphosphate + Enzyme N6-(lipoyl)lysine <=> [Dihydrolipoyllysine-residue acetyltransferase] S-acetyldihydrolipoyllysine + Thiamin diphosphate (R03270, EC 1.2.4.1). Catalysed by pyruvate dehydrogenase E1 component: aceE.
3) [Dihydrolipoyllysine-residue acetyltransferase] S-acetyldihydrolipoyllysine <=> Acetyl-CoA + Enzyme N6-(dihydrolipoyl)lysine. Acetyl-CoA + Enzyme N6-(dihydrolipoyl)lysine <=> CoA + [Dihydrolipoyllysine-residue acetyltransferase] S-acetyldihydrolipoyllysine (R02569, EC 2.3.1.12). Catalysed by pyruvate dehydrogenase E2 component (dihydrolipoyllysine-residue acetyltransferase): sucB (QNO14_06605).
- Alternative to steps 1-3: Pyruvate => Acetyl-CoA. Pyruvate + CoA + NAD+ <=> Acetyl-CoA + CO2 + NADH + H+ (R00209, EC 1.2.1.104). Catalysed by pyruvate dehydrogenase E1 component: aceE; dihydrolipoyl dehydrogenase: lpdA (QNO14_05120), lpdA (QNO14_06600); pyruvate dehydrogenase E2 component (dihydrolipoyllysine-residue acetyltransferase): sucB.
4) Enzyme N6-(dihydrolipoyl)lysine <=> Enzyme N6-(lipoyl)lysine. Enzyme N6-(dihydrolipoyl)lysine + NAD+ <=> Enzyme N6-(lipoyl)lysine + NADH + H+ (R07618, EC 1.8.1.4). Catalysed by dihydrolipoyl dehydrogenase: lpdA.

Further reactions
- alpha-D-Glucose 6-phosphate <=> beta-D-Glucose 6-phosphate (R02739, EC 5.3.1.9). Catalysed by glucose-6-phosphate isomerase: pgi.
- alpha-D-Glucose 6-phosphate <=> beta-D-Fructose 6-phosphate (R02740, EC 5.3.1.9). Catalysed by glucose-6-phosphate isomerase: pgi.
- D-Fructose 6-phosphate <=> D-Fructose 1,6-bisphosphate. Diphosphate + D-Fructose 6-phosphate <=> Orthophosphate + D-Fructose 1,6-bisphosphate (R00764, EC 2.7.1.90). Catalysed by ATP-dependent phosphofructokinase / diphosphate-dependent phosphofructokinase: QNO14_04230.
- Acetate => Acetyl-CoA. ATP + Acetate + CoA <=> AMP + Diphosphate + Acetyl-CoA (R00235, EC 6.2.1.1). Catalysed by acetyl-CoA synthetase: acs (QNO14_10930).
- D-Glucose 1-phosphate <=> alpha-D-Glucose 6-phosphate (R00959, EC 5.4.2.2). Catalysed by phosphoglucomutase: pgm (QNO14_12950).

Modules complete in this genome
- Glycolysis, core module involving three-carbon compounds (M00002)
- Gluconeogenesis, oxaloacetate => fructose-6P (M00003)
- Glycolysis (Embden-Meyerhof pathway), glucose => pyruvate (M00001)
- Pyruvate oxidation, pyruvate => acetyl-CoA (M00307)
